Organism: Miscanthus sinensis
Source: MapMan bin assignment (PLAZA 5.0)

Genes assigned to this bin (3):
- Misin03G151300
- Misin04G169100
- Misin13G099200

MapMan bin: Cell wall organisation > cutin and suberin > cuticular lipid formation > omega-hydroxy fatty acyl dehydrogenase
Identifier: 21.9.1.4
Parent bin: Cell wall organisation > cutin and suberin > cuticular lipid formation
